GDP-L-fucose biosynthesis via de novo pathway in Flavobacterium xanthum

Class: Nucleotide-sugar biosynthesis. Proteins placed by automatic annotation (unreviewed entries).

Sub-pathway: GDP-L-fucose from GDP-alpha-D-mannose
Step 2 of 2: GDP-L-fucose synthase (EC 1.1.1.271). Genes: fcl (SAMN05443669_100322, A0A1M6YCX9)
  GDP-beta-L-fucose + NADP(+) = GDP-4-dehydro-alpha-D-rhamnose + NADPH + H(+) [RHEA:18885]
